Polypeptide chain elongation in Nitrosomonas communis

Class: Protein biosynthesis. Proteins placed by automatic annotation (unreviewed entries).

Other members. Genes: efp (AAW31_07335, A0A0F7KER3), efp (AAW31_12355, A0A0F7KHW6), efp (SAMN05421863_10484, A0A1I4T838), efp (SAMN05421863_10659, A0A1I4UI38)
